L-serine biosynthesis in Swaminathania salitolerans

Class: Amino-acid biosynthesis. Proteins placed by automatic annotation (unreviewed entries).

Sub-pathway: L-serine from 3-phospho-D-glycerate
Step 1 of 3: phosphoglycerate dehydrogenase (EC 1.1.1.95); 2-oxoglutarate reductase (EC 1.1.1.399). Genes: SSA02_13060 (A0A511BQM2)
  (2R)-3-phosphoglycerate + NAD(+) = 3-phosphooxypyruvate + NADH + H(+) [RHEA:12641]
  (R)-2-hydroxyglutarate + NAD(+) = 2-oxoglutarate + NADH + H(+) [RHEA:49612]
Step 2 of 3: phosphoserine transaminase (EC 2.6.1.52). Genes: SSA02_20900 (A0A511BRG2)
  O-phospho-L-serine + 2-oxoglutarate = 3-phosphooxypyruvate + L-glutamate [RHEA:14329]
Step 3 of 3: phosphoserine phosphatase (EC 3.1.3.3). Genes: serB (SSA02_15650, A0A511BQP9)
  O-phospho-L-serine + H2O = L-serine + phosphate [RHEA:21208]
  O-phospho-D-serine + H2O = D-serine + phosphate [RHEA:24873]
